A KEGG organism pathway
Organism: Acinonyx jubatus (cheetah) (Eukaryotes > Animals > Mammals > Carnivora)
The steps and any description are KEGG's general ones. This genome's genes are matched to them by orthology.

[Reaction sequence 1]
(1) UDP-N-acetyl-alpha-D-glucosamine => N-Acetyl-D-mannosamine. UDP-N-acetyl-alpha-D-glucosamine + H2O <=> N-Acetyl-D-mannosamine + UDP (R00414, EC 3.2.1.183). Catalysed by bifunctional UDP-N-acetylglucosamine 2-epimerase / N-acetylmannosamine kinase: GNE (106981290).
(2) N-Acetyl-D-mannosamine => N-Acetyl-D-mannosamine 6-phosphate. ATP + N-Acetyl-D-mannosamine <=> ADP + N-Acetyl-D-mannosamine 6-phosphate (R02705, EC 2.7.1.60). Catalysed by bifunctional UDP-N-acetylglucosamine 2-epimerase / N-acetylmannosamine kinase: GNE.
(3) N-Acetyl-D-mannosamine 6-phosphate <=> N-Acetylneuraminate 9-phosphate. N-Acetylneuraminate 9-phosphate + Orthophosphate <=> N-Acetyl-D-mannosamine 6-phosphate + Phosphoenolpyruvate + H2O (R04435, EC 2.5.1.56, 2.5.1.57). Catalysed by sialic acid synthase: NANS (106981299).
(4) N-Acetylneuraminate 9-phosphate => N-Acetylneuraminate. N-Acetylneuraminate 9-phosphate + H2O <=> N-Acetylneuraminate + Orthophosphate (R01805, EC 3.1.3.29). Catalysed by N-acylneuraminate-9-phosphatase: NANP (106986727).
(5) N-Acetylneuraminate <=> CMP-N-acetylneuraminate. CTP + N-Acetylneuraminate <=> Diphosphate + CMP-N-acetylneuraminate (R01117, EC 2.7.7.43). Catalysed by N-acylneuraminate/3-deoxy-D-glycero-D-galacto-nononate cytidylyltransferase: CMAS (106967979).
(6) CMP-N-acetylneuraminate => CMP-N-glycoloylneuraminate. CMP-N-acetylneuraminate + 2 Ferrocytochrome b5 + Oxygen + 2 H+ <=> CMP-N-glycoloylneuraminate + 2 Ferricytochrome b5 + H2O (R01115, EC 1.14.18.2). Catalysed by CMP-N-acetylneuraminate monooxygenase: 106968428.

[Reaction sequence 2]
(1) GDP-mannose => GDP-4-dehydro-6-deoxy-D-mannose. GDP-mannose <=> GDP-4-dehydro-6-deoxy-D-mannose + H2O (R00888, EC 4.2.1.47). Catalysed by GDPmannose 4,6-dehydratase: GMDS (106976153).
(2) GDP-4-dehydro-6-deoxy-D-mannose => GDP-L-fucose. GDP-L-fucose + NADP+ <=> GDP-4-dehydro-6-deoxy-D-mannose + NADPH + H+ (R05692, EC 1.1.1.271). Catalysed by GDP-L-fucose synthase: GFUS (106984291).

[Further reactions]
  UDP-glucose => UDP-glucuronate. UDP-glucose + H2O + 2 NAD+ <=> UDP-glucuronate + 2 NADH + 2 H+ (R00286, EC 1.1.1.22). Catalysed by UDPglucose 6-dehydrogenase: UGDH (106985080).
  dTDP-glucose => dTDP-4-oxo-6-deoxy-D-glucose. dTDP-glucose <=> dTDP-4-oxo-6-deoxy-D-glucose + H2O (R06513, EC 4.2.1.46). Catalysed by dTDP-glucose 4,6-dehydratase: TGDS (106984230).
  D-Mannose 6-phosphate => 3-Deoxy-D-glycero-D-galacto-non-2-ulopyranosonate 9-phosphate. Phosphoenolpyruvate + D-Mannose 6-phosphate + H2O <=> 3-Deoxy-D-glycero-D-galacto-non-2-ulopyranosonate 9-phosphate + Orthophosphate (R11439, EC 2.5.1.132). Catalysed by sialic acid synthase: NANS.
  3-Deoxy-D-glycero-D-galacto-non-2-ulopyranosonate => CMP-3-deoxy-D-glycero-D-galacto-non-2-ulopyranosonate. CTP + 3-Deoxy-D-glycero-D-galacto-non-2-ulopyranosonate <=> Diphosphate + CMP-3-deoxy-D-glycero-D-galacto-non-2-ulopyranosonate (R11441, EC 2.7.7.92). Catalysed by N-acylneuraminate/3-deoxy-D-glycero-D-galacto-nononate cytidylyltransferase: CMAS.
  D-Mannose 1-phosphate <=> GDP-mannose. GTP + D-Mannose 1-phosphate <=> Diphosphate + GDP-mannose (R00885, EC 2.7.7.13). Catalysed by mannose-1-phosphate guanylyltransferase: GMPPA (106970085), GMPPB (106979247).
  Ferrocytochrome b5 + N-Acetylneuraminate => Ferricytochrome b5 + N-Glycoloyl-neuraminate. N-Acetylneuraminate + 2 Ferrocytochrome b5 + Oxygen + 2 H+ <=> N-Glycoloyl-neuraminate + 2 Ferricytochrome b5 + H2O (R01803, EC 1.14.18.2). Catalysed by CMP-N-acetylneuraminate monooxygenase: 106968428.
  N-Glycoloyl-neuraminate <=> CMP-N-glycoloylneuraminate. CTP + N-Glycoloyl-neuraminate <=> Diphosphate + CMP-N-glycoloylneuraminate (R04215, EC 2.7.7.43). Catalysed by N-acylneuraminate/3-deoxy-D-glycero-D-galacto-nononate cytidylyltransferase: CMAS.
  Ferricytochrome b5 => Ferrocytochrome b5. NADH + 2 Ferricytochrome b5 <=> NAD+ + 2 Ferrocytochrome b5 + H+ (R00100, EC 1.6.2.2). Catalysed by cytochrome-b5 reductase: 106970150, 106972467, CYB5R5 (106975074), 106979905, 106986507.
  N-Acetylneuraminate => N-Acetyl-D-mannosamine. N-Acetylneuraminate <=> N-Acetyl-D-mannosamine + Pyruvate (R01811, EC 4.1.3.3). Catalysed by N-acetylneuraminate lyase: NPL (106966733).
  D-Glucose 1-phosphate <=> UDP-glucose. UTP + D-Glucose 1-phosphate <=> Diphosphate + UDP-glucose (R00289, EC 2.7.7.9). Catalysed by UTP--glucose-1-phosphate uridylyltransferase: UGP2 (106973481).
  N-Acetyl-alpha-D-glucosamine 1-phosphate => UDP-N-acetyl-alpha-D-glucosamine. UTP + N-Acetyl-alpha-D-glucosamine 1-phosphate <=> Diphosphate + UDP-N-acetyl-alpha-D-glucosamine (R00416, EC 2.7.7.23). Catalysed by UDP-N-acetylglucosamine/UDP-N-acetylgalactosamine diphosphorylase: UAP1 (106986770), UAP1L1 (106989481).

The pathway described above: O-Antigen nucleotide sugar biosynthesis - Acinonyx jubatus (cheetah)
KEGG pathway aju00541
Class: Metabolism > Glycan biosynthesis and metabolism

[Modules complete in this genome]
  CMP-Neu5Ac/Neu5Gc biosynthesis, animals, UDP-GlcNAc => CMP-Neu5Ac => CMP-Neu5Gc (M00955)
  GDP-L-Fuc biosynthesis, GDP-Man => GDP-L-Fuc (M01016)
